Pathway: Ubiquitin mediated proteolysis - Ciona intestinalis (yellow sea squirt)
KEGG pathway cin04120
Organism: Ciona intestinalis (yellow sea squirt) (Eukaryotes > Animals > other Chordates > Tunicates)
Projected from a reference pathway through KEGG orthologs, so not all of it need apply to this organism.
Class: Genetic Information Processing > Folding, sorting and degradation

[Genes]
- 100177981: ubiquitin-conjugating enzyme E2 R2-like [K02207; EC 2.3.2.23]
- 100178648: ubiquitin-conjugating enzyme E2 R2-like [K02207; EC 2.3.2.23]
- 113474086: LOW QUALITY PROTEIN: ubiquitin-conjugating enzyme E2 R2-like [K02207; EC 2.3.2.23]
- 100185384: ubiquitin-large subunit ribosomal protein L40e [K02927]
- r27a (445685): ubiquitin-small subunit ribosomal protein S27Ae [K02977]
- 100181511: S-phase kinase-associated protein 1 [K03094]
- zf(traf/ring)-3 (778949): zinc finger protein [K03175; EC 2.3.2.27]
- 100176463: ubiquitin-like modifier-activating enzyme 1 [K03178; EC 6.2.1.45]
- 100177902: cullin 1 [K03347]
- 100178127: anaphase-promoting complex subunit 1 [K03348]
- 100176764: anaphase-promoting complex subunit 2 [K03349]
- 100185729: cell division cycle protein 27 homolog [K03350]
- 100186302: anaphase-promoting complex subunit 4 [K03351]
- 100185104: anaphase-promoting complex subunit 5 [K03352]
- 104265889: cell division cycle protein 16 homolog [K03353]
- 108949284: anaphase-promoting complex subunit 7 [K03354]
- 100182501: anaphase-promoting complex subunit 8 [K03355]
- 100176838: anaphase-promoting complex subunit 10 [K03357]
- betaTrCP (445628): F-box and WD-40 domain protein 1/11 [K03362]
- 100179065: cell division cycle 20, cofactor of APC complex [K03363]
- 100179951: cell division cycle 20-like protein 1, cofactor of APC complex [K03364]
- 100182516: RING-box protein 1 [K03868; EC 2.3.2.32]
- 100177000: cullin 3 [K03869]
- 100183130: cullin 2 [K03870]
- 100177815: elongin-C [K03872]
- 100186014: elongin-B [K03873]
- 100177208: F-box and leucine-rich repeat protein 1 (S-phase kinase-associated protein 2) [K03875]
- 100176189: E3 ubiquitin-protein ligase SIAH1B isoform X1 [K04506; EC 2.3.2.27]
- 100186965: ubiquitin-conjugating enzyme E2 L3-like isoform X1 [K04552; EC 2.3.2.23]
- 100184705: ubiquitin-conjugating enzyme E2 J2 [K04554; EC 2.3.2.23]
- 100182919: ubiquitin-conjugating enzyme E2 G2 [K04555; EC 2.3.2.23]
- 100176571: ubiquitin-conjugating enzyme E2 K-like [K04649; EC 2.3.2.23]
- 100175038: E3 ubiquitin-protein ligase SMURF2 isoform X1 [K04678; EC 2.3.2.26]
- 100176362: E3 ubiquitin-protein ligase CBL-B-B isoform X1 [K04707; EC 2.3.2.27]
- 100177446: inhibitor of apoptosis protein isoform X1 [K04725; EC 2.3.2.27]
- 100186811: baculoviral IAP repeat-containing protein 3-like [K04725; EC 2.3.2.27]
- zf(ring)-22 (778999): zinc finger protein [K04725; EC 2.3.2.27]
- 100182617: NEDD4-like E3 ubiquitin-protein ligase WWP1 [K05633; EC 2.3.2.26]
- 100181157: E3 ubiquitin-protein ligase Mdm2 [K06643; EC 2.3.2.27]
- 100176437: LOW QUALITY PROTEIN: ubiquitin-conjugating enzyme E2 C-like [K06688; EC 2.3.2.23]
- 100175624: ubiquitin-conjugating enzyme E2-17 kDa [K06689; EC 2.3.2.23]
- 100183458: ubiquitin-conjugating enzyme E2-17 kDa [K06689; EC 2.3.2.23]
- 100183640: ubiquitin-conjugating enzyme E2-17 kDa-like [K06689; EC 2.3.2.23]
- 100185831: ubiquitin-conjugating enzyme E2-17 kDa [K06689; EC 2.3.2.23]
- 104266887: ubiquitin-conjugating enzyme E2 D3-like [K06689; EC 2.3.2.23]
- 100185717: Rho-related BTB domain-containing protein 1/2 [K07868]
- 100175058: ubiquitin B/C [K08770]
- 100183417: STIP1 homology and U box-containing protein 1 isoform X1 [K09561; EC 2.3.2.27]
- zf(ring)-30 (778892): zinc finger protein [K10143; EC 2.3.2.27]
- 100175171: RING finger and CHY zinc finger domain-containing protein 1 [K10144; EC 2.3.2.27]
- 100178491: F-box/WD repeat-containing protein 7 isoform X1 [K10260]
- 100183472: F-box/WD repeat-containing protein 7 isoform X1 [K10260]
- 101242654: F-box/WD repeat-containing protein 7-like [K10260]
- 100186460: F-box protein 4 [K10291]
- 100184907: kelch-like protein 9 [K10447]
- 100177101: kelch-like protein 19 [K10456]
- ckn1 (100169886): DNA excision repair protein ERCC-8 [K10570]
- 100182606: de-etiolated-1 [K10571]
- 100175224: ubiquitin-conjugating enzyme E2 A [K10573; EC 2.3.2.23]
- 100182334: ubiquitin-conjugating enzyme E2 G1 [K10575; EC 2.3.2.23]
- 100176081: ubiquitin-conjugating enzyme E2 H [K10576; EC 2.3.2.23]
- 100176093: ubiquitin-conjugating enzyme E2 J1-like [K10578; EC 2.3.2.23]
- 100177347: NEDD8-conjugating enzyme Ubc12-like [K10579; EC 2.3.2.34]
- 100184240: ubiquitin-conjugating enzyme E2 35-like isoform X2 [K10580; EC 2.3.2.23]
- 101243326: (E3-independent) E2 ubiquitin-conjugating enzyme-like isoform X3 [K10581; EC 2.3.2.24]
- 100183439: ubiquitin-conjugating enzyme E2 Q2 [K10582; EC 2.3.2.23]
- 100183889: ubiquitin-conjugating enzyme E2Q-like protein CG4502 [K10582; EC 2.3.2.23]
- 100180099: ubiquitin-conjugating enzyme E2 S [K10583; EC 2.3.2.23]
- 113474067: ubiquitin-conjugating enzyme E2 U-like [K10584; EC 2.3.2.23]
- 100184928: ubiquitin-protein ligase E3A-like [K10587; EC 2.3.2.26]
- 100179054: ubiquitin-protein ligase E3B [K10588; EC 2.3.2.26]
- 100176261: E3 ubiquitin-protein ligase TRIP12 [K10590; EC 2.3.2.26]
- 100176211: E3 ubiquitin-protein ligase NEDD4-like [K10591; EC 2.3.2.26]
- 100179586: E3 ubiquitin-protein ligase HUWE1-like [K10592; EC 2.3.2.26]
- ci-zf(ubr)-5 (100169930): E3 ubiquitin-protein ligase UBR5 isoform X1 [K10593; EC 2.3.2.26]
- 100179171: probable E3 ubiquitin-protein ligase HERC1 isoform X1 [K10594; EC 2.3.2.26]
- 108950945: E3 ubiquitin-protein ligase HERC2-like isoform X2 [K10595; EC 2.3.2.26]
- ci-zf(zz)-8 (723795): E3 ubiquitin-protein ligase HERC2 [K10595; EC 2.3.2.26]
- 100177749: ubiquitin conjugation factor E4 A [K10596; EC 2.3.2.27]
- 100176662: ubiquitin conjugation factor E4 B isoform X1 [K10597; EC 2.3.2.27]
- 100175542: RING-type E3 ubiquitin-protein ligase PPIL2 [K10598; EC 5.2.1.8]
- 100176108: lutropin-choriogonadotropic hormone receptor [K10599; EC 2.3.2.27]
- 108949967: pre-mRNA-processing factor 19-like [K10599; EC 2.3.2.27]
- 100179665: U-box domain-containing protein 5 [K10600; EC 2.3.2.27]
- 100182895: LOW QUALITY PROTEIN: E3 ubiquitin-protein ligase synoviolin A-like [K10601; EC 2.3.2.27]
- 100181169: uncharacterized protein LOC100181169 [K10605; EC 2.3.2.27]
- 100175446: E3 ubiquitin-protein ligase FANCL [K10606; EC 2.3.2.27]
- zf(bbox/ring)-2 (778844): zinc finger protein [K10608; EC 2.3.2.27]
- 100175879: cullin 4 [K10609]
- 100187356: DNA damage-binding protein 1 [K10610]
- 100181702: RING-box protein 2 [K10611]
- 101241932: cullin 5 [K10612]
- 100175473: SUMO-activating enzyme subunit 1 [K10684; EC 6.2.1.45]
- 100183324: SUMO-activating enzyme subunit 2 [K10685; EC 6.2.1.45]
- 100183602: NEDD8-activating enzyme E1 catalytic subunit [K10686; EC 6.2.1.64]
- 100181334: NEDD8-conjugating enzyme UBE2F-like isoform X1 [K10687; EC 2.3.2.34]
- 100177184: ubiquitin-conjugating enzyme E2 W-like [K10688; EC 2.3.2.23, 2.3.2.25]
- 100175293: baculoviral IAP repeat-containing protein 2-like [K16060]
- 100182621: baculoviral IAP repeat-containing protein 7 isoform X1 [K16060]
- zf(ring)-14 (778881): zinc finger protein [K16060]
- 100178464: baculoviral IAP repeat-containing protein 7 [K16061]
- 100179126: baculoviral IAP repeat-containing protein 3-like [K16061]
- pias (778731): E3 SUMO-protein ligase PIAS3 [K16064; EC 2.3.2.-]
- 100185453: ubiquitin-conjugating enzyme E2 E1 [K20217; EC 2.3.2.23]
